Cell cycle organisation > cell cycle control > regulation > MuvB/DREAM regulatory complexes
Cardamine hirsuta, MapMan bin assignment (PLAZA 5.0)

Identifier: 13.1.2.1
Parent bin: Cell cycle organisation > cell cycle control > regulation
Child terms with annotated genes: Cell cycle organisation > cell cycle control > regulation > MuvB/DREAM regulatory complexes > component ALY (3); Cell cycle organisation > cell cycle control > regulation > MuvB/DREAM regulatory complexes > component LIN52-like (1); Cell cycle organisation > cell cycle control > regulation > MuvB/DREAM regulatory complexes > component TCX5/6 (3); Cell cycle organisation > cell cycle control > regulation > MuvB/DREAM regulatory complexes > E2F-DP dimer (5)

Cell cycle organisation > cell cycle control > regulation > MuvB/DREAM regulatory complexes > component ALY (3):
CARHR079720, CARHR097400, CARHR186140

Cell cycle organisation > cell cycle control > regulation > MuvB/DREAM regulatory complexes > component LIN52-like (1):
- CARHR294070

Cell cycle organisation > cell cycle control > regulation > MuvB/DREAM regulatory complexes > component TCX5/6 (3):
CARHR236730, CARHR110630, CARHR187630

Cell cycle organisation > cell cycle control > regulation > MuvB/DREAM regulatory complexes > E2F-DP dimer (5):
CARHR037470, CARHR130270, CARHR191330, CARHR209930, CARHR210910
